A KEGG organism pathway
Organism: Desulfomarina profundi (Prokaryotes > Bacteria > Thermodesulfobacteriota > Desulfomarina)
Genes are placed on KEGG's reference pathway by orthology. The organism may not use every step.

Reaction sequence 1 (genes listed for only part of it)
(1) D-Glyceraldehyde 3-phosphate + Pyruvate <=> 1-Deoxy-D-xylulose 5-phosphate. Pyruvate + D-Glyceraldehyde 3-phosphate <=> 1-Deoxy-D-xylulose 5-phosphate + CO2 (R05636, EC 2.2.1.7). Catalysed by 1-deoxy-D-xylulose-5-phosphate synthase: dxs1 (DGMP_09250).
(2) 1-Deoxy-D-xylulose 5-phosphate => 2-C-Methyl-D-erythritol 4-phosphate. 2-C-Methyl-D-erythritol 4-phosphate + NADP+ <=> 1-Deoxy-D-xylulose 5-phosphate + NADPH + H+ (R05688, EC 1.1.1.267). Catalysed by 1-deoxy-D-xylulose-5-phosphate reductoisomerase: dxr (DGMP_05030).
(3) 2-C-Methyl-D-erythritol 4-phosphate => 4-(Cytidine 5'-diphospho)-2-C-methyl-D-erythritol. 2-C-Methyl-D-erythritol 4-phosphate + CTP <=> 4-(Cytidine 5'-diphospho)-2-C-methyl-D-erythritol + Diphosphate (R05633, EC 2.7.7.60). Catalysed by 2-C-methyl-D-erythritol 4-phosphate cytidylyltransferase / 2-C-methyl-D-erythritol 2,4-cyclodiphosphate synthase: ispDF (DGMP_34950).
(4) 4-(Cytidine 5'-diphospho)-2-C-methyl-D-erythritol => 2-Phospho-4-(cytidine 5'-diphospho)-2-C-methyl-D-erythritol. 4-(Cytidine 5'-diphospho)-2-C-methyl-D-erythritol + ATP <=> 2-Phospho-4-(cytidine 5'-diphospho)-2-C-methyl-D-erythritol + ADP (R05634, EC 2.7.1.148). Catalysed by 4-diphosphocytidyl-2-C-methyl-D-erythritol kinase: ispE (DGMP_08800).
(5) 2-Phospho-4-(cytidine 5'-diphospho)-2-C-methyl-D-erythritol => 2-C-Methyl-D-erythritol 2,4-cyclodiphosphate. 2-Phospho-4-(cytidine 5'-diphospho)-2-C-methyl-D-erythritol <=> 2-C-Methyl-D-erythritol 2,4-cyclodiphosphate + CMP (R05637, EC 4.6.1.12). Catalysed by 2-C-methyl-D-erythritol 4-phosphate cytidylyltransferase / 2-C-methyl-D-erythritol 2,4-cyclodiphosphate synthase: ispDF.
(6) 2-C-Methyl-D-erythritol 2,4-cyclodiphosphate => 1-Hydroxy-2-methyl-2-butenyl 4-diphosphate. 2-C-Methyl-D-erythritol 2,4-cyclodiphosphate + 2 Reduced ferredoxin <=> 1-Hydroxy-2-methyl-2-butenyl 4-diphosphate + H2O + 2 Oxidized ferredoxin (R08689, EC 1.17.7.1). Catalysed by (E)-4-hydroxy-3-methylbut-2-enyl-diphosphate synthase: ispG (DGMP_05080). Alternatively: 1-Hydroxy-2-methyl-2-butenyl 4-diphosphate + H2O + Oxidized flavodoxin <=> 2-C-Methyl-D-erythritol 2,4-cyclodiphosphate + Reduced flavodoxin (R10859, EC 1.17.7.3). Catalysed by (E)-4-hydroxy-3-methylbut-2-enyl-diphosphate synthase: ispG.
(7) 1-Hydroxy-2-methyl-2-butenyl 4-diphosphate => Isopentenyl diphosphate. 1-Hydroxy-2-methyl-2-butenyl 4-diphosphate + 2 Reduced ferredoxin + 2 H+ <=> Isopentenyl diphosphate + 2 Oxidized ferredoxin + H2O (R05884, EC 1.17.7.4). Catalysed by 4-hydroxy-3-methylbut-2-en-1-yl diphosphate reductase: DGMP_14620.
(8) Isopentenyl diphosphate <=> Dimethylallyl diphosphate. Reaction R01123. No gene is listed for this step.

Reaction sequence 2
(1) Dimethylallyl diphosphate + Isopentenyl diphosphate => Geranyl diphosphate. Dimethylallyl diphosphate + Isopentenyl diphosphate <=> Diphosphate + Geranyl diphosphate (R01658, EC 2.5.1.1). Catalysed by geranylgeranyl diphosphate synthase, type II: DGMP_09270.
(2) Geranyl diphosphate + Isopentenyl diphosphate => trans,trans-Farnesyl diphosphate. Geranyl diphosphate + Isopentenyl diphosphate <=> Diphosphate + trans,trans-Farnesyl diphosphate (R02003, EC 2.5.1.10). Catalysed by geranylgeranyl diphosphate synthase, type II: DGMP_09270.
(3) trans,trans-Farnesyl diphosphate + Isopentenyl diphosphate => Geranylgeranyl diphosphate. trans,trans-Farnesyl diphosphate + Isopentenyl diphosphate <=> Diphosphate + Geranylgeranyl diphosphate (R02061, EC 2.5.1.29). Catalysed by geranylgeranyl diphosphate synthase, type II: DGMP_09270.

Further reactions
Acetyl-CoA <=> Acetoacetyl-CoA. 2 Acetyl-CoA <=> CoA + Acetoacetyl-CoA (R00238, EC 2.3.1.9). Catalysed by acetyl-CoA C-acetyltransferase: thl (DGMP_12190), DGMP_31400, DGMP_37550.
trans-Anhydromevalonate 5-phosphate => Isopentenyl phosphate. trans-Anhydromevalonate 5-phosphate <=> Isopentenyl phosphate + CO2 (R12895, EC 4.1.1.126). Catalysed by flavin prenyltransferase: ubiX (DGMP_16140).
1-Hydroxy-2-methyl-2-butenyl 4-diphosphate => Dimethylallyl diphosphate. Dimethylallyl diphosphate + 2 Oxidized ferredoxin + H2O <=> 1-Hydroxy-2-methyl-2-butenyl 4-diphosphate + 2 Reduced ferredoxin + 2 H+ (R08210, EC 1.17.7.4). Catalysed by 4-hydroxy-3-methylbut-2-en-1-yl diphosphate reductase: DGMP_14620.
trans,trans-Farnesyl diphosphate => di-trans,poly-cis-Undecaprenyl diphosphate. trans,trans-Farnesyl diphosphate + 8 Isopentenyl diphosphate <=> di-trans,poly-cis-Undecaprenyl diphosphate + 8 Diphosphate (R06447, EC 2.5.1.31). Catalysed by undecaprenyl diphosphate synthase: DGMP_05010.
trans,trans-Farnesyl diphosphate => all-trans-Octaprenyl diphosphate. trans,trans-Farnesyl diphosphate + 5 Isopentenyl diphosphate <=> all-trans-Octaprenyl diphosphate + 5 Diphosphate (R09248, EC 2.5.1.90). Catalysed by octaprenyl-diphosphate synthase: DGMP_03410.
S-Farnesyl protein => Protein C-terminal S-farnesyl-L-cysteine. S-Farnesyl protein + H2O <=> Protein C-terminal S-farnesyl-L-cysteine + Peptide (R09845, EC 3.4.24.84). Catalysed by STE24 endopeptidase: DGMP_18600.

Compounds on the reference map, across all species
Pyruvate; Acetyl-CoA; D-Glyceraldehyde 3-phosphate; Isopentenyl diphosphate; Dimethylallyl diphosphate; Acetoacetyl-CoA; Geranyl diphosphate; Geranylgeranyl diphosphate; (S)-3-Hydroxy-3-methylglutaryl-CoA; (R)-Mevalonate; trans,trans-Farnesyl diphosphate; (R)-5-Phosphomevalonate; (2E,6E)-Farnesol; (R)-5-Diphosphomevalonate; all-trans-Hexaprenyl diphosphate; cis-1,4-Polyisoprene; 2-trans,6-trans-Farnesal; all-trans-Nonaprenyl diphosphate; all-trans-Octaprenyl diphosphate; all-trans-Heptaprenyl diphosphate; all-trans-Pentaprenyl diphosphate; Protein C-terminal S-farnesyl-L-cysteine; di-trans,poly-cis-Undecaprenyl diphosphate; Protein C-terminal S-farnesyl-L-cysteine methyl ester; Phytyl diphosphate; ditrans,polycis-Polyprenyl diphosphate; Polyprenol; 2-C-Methyl-D-erythritol 4-phosphate; 4-(Cytidine 5'-diphospho)-2-C-methyl-D-erythritol; 2-Phospho-4-(cytidine 5'-diphospho)-2-C-methyl-D-erythritol; 1-Deoxy-D-xylulose 5-phosphate; 2-C-Methyl-D-erythritol 2,4-cyclodiphosphate; 1-Hydroxy-2-methyl-2-butenyl 4-diphosphate; Isoprene; 2-cis,6-trans-Farnesyl diphosphate; all-trans-Decaprenyl diphosphate; trans,octacis-Decaprenyl diphosphate; Farnesylcysteine; 2-cis,6-cis-Farnesyl diphosphate; tritrans,heptacis-Undecaprenyl diphosphate; trans,polycis-Polyprenyl diphosphate; S-Farnesyl protein; trans,trans-Farnesyl phosphate; Isopentenyl phosphate; (R)-Mevalonate 3-phosphate; (R)-Mevalonate 3,5-bisphosphate; trans-Anhydromevalonate 5-phosphate

Name of this pathway: Terpenoid backbone biosynthesis - Desulfomarina profundi
KEGG pathway dbk00900
Class: Metabolism > Metabolism of terpenoids and polyketides

Terpenoids, also known as isoprenoids, are a large class of natural products consisting of isoprene (C5) units. There are two biosynthetic pathways, the mevalonate pathway and the non-mevalonate pathway or the MEP/DOXP pathway, for the terpenoid building blocks: isopentenyl diphosphate (IPP) and dimethylallyl diphosphate (DMAPP). The action of prenyltransferases then generates higher-order building blocks: geranyl diphosphate (GPP), farsenyl diphosphate (FPP), and geranylgeranyl diphosphate (GGPP), which are the precursors of monoterpenoids (C10), sesquiterpenoids (C15), and diterpenoids (C20), respectively. Condensation of these building blocks gives rise to the precursors of sterols (C30) and carotenoids (C40). The MEP/DOXP pathway is absent in higher animals and fungi, but in green plants the MEP/DOXP and mevalonate pathways co-exist in separate cellular compartments. The MEP/DOXP pathway, operating in the plastids, is responsible for the formation of essential oil monoterpenes and linalyl acetate, some sesquiterpenes, diterpenes, and carotenoids and phytol. The mevalonate pathway, operating in the cytosol, gives rise to triterpenes, sterols, and most sesquiterpenes.

Related pathways
Glycolysis / Gluconeogenesis; Ubiquinone and other terpenoid-quinone biosynthesis; Cysteine and methionine metabolism
